Porcine Postweaning Multisystemic Wasting Syndrome
Mus musculus, Rat Genome Database disease ontology annotations

A worldwide emerging disease of weaned piglets first recognized in swine herds in western Canada in 1997. This syndrome is characterized by progressive weight loss, rapid (tachypnea) and difficult (dyspnea) breathing, and yellowing of skin. PMWS is caused by PORCINE CIRCOVIRUS infection, specifically type 2 or PCV-2.

Identifier: DOID:9002827
Synonyms: postweaning multisystemic wasting syndrome
Parent terms: is a syndrome; is a Swine Diseases; is a Circoviridae Infections
Evidence codes: ISO sequence orthology

Genes annotated directly (1):
- Irak3 (interleukin-1 receptor-associated kinase 3): ISO PMID:26022073
